L-valine degradation in Solanum lycopersicum

Class: Amino-acid degradation. Proteins placed by automatic annotation (unreviewed entries).

Member: 3-hydroxyisobutyrate dehydrogenase (EC 1.1.1.31). Genes: Solyc02g022930.3 (A0A3Q7EWD4)
  3-hydroxy-2-methylpropanoate + NAD(+) = 2-methyl-3-oxopropanoate + NADH + H(+) [RHEA:17681]
